Organism: Lotus japonicus
Source: MapMan bin assignment (PLAZA 5.0)

Guanylyltransferase (2):
Lj5g0005884, Lj6g0002222

MapMan bin: RNA processing > RNA modification > histidine-tRNA maturation
Identifier: 16.5.10
Parent bin: RNA processing > RNA modification
Child terms with annotated genes: RNA processing > RNA modification > histidine-tRNA maturation > histidine-tRNA guanylyltransferase (ICA) (2)
